Fluorobenzoate degradation - Rhodoblastus sp. SSC7
KEGG pathway rhj00364
Organism: Rhodoblastus sp. SSC7 (Prokaryotes > Bacteria > Alphaproteobacteria > Rhodoblastus)
The steps and any description are KEGG's general ones. This genome's genes are matched to them by orthology.
Only part of this genome's gene assignments is listed here.
Class: Metabolism > Xenobiotics biodegradation and metabolism

[Reactions]
Bromoxynil => 3,5-Dibromo-4-hydroxybenzamide. Bromoxynil + H2O <=> 3,5-Dibromo-4-hydroxybenzamide (R07780, EC 4.2.1.84). Catalysed by nitrile hydratase subunit alpha: nthA (HZY79_07615).
5-Fluoromuconolactone => 2-Maleylacetate. 5-Fluoromuconolactone + H2O <=> 2-Maleylacetate + Hydrofluoric acid (R08120, EC 3.1.1.45). Catalysed by carboxymethylenebutenolidase: HZY79_07705.
4-Fluoromuconolactone => 2-Maleylacetate. 4-Fluoromuconolactone + H2O <=> 2-Maleylacetate + Hydrofluoric acid (R08121, EC 3.1.1.45). Catalysed by carboxymethylenebutenolidase: HZY79_07705.
